Pathway: Glycine, serine and threonine metabolism - Polynucleobacter arcticus
KEGG pathway pard00260
Organism: Polynucleobacter arcticus (Prokaryotes > Bacteria > Betaproteobacteria > Polynucleobacter)
Projected from a reference pathway through KEGG orthologs, so not all of it need apply to this organism.
Class: Metabolism > Amino acid metabolism

Serine is derived from 3-phospho-D-glycerate, an intermediate of glycolysis, and glycine is derived from serine. Threonine is an essential amino acid, which animals cannot synthesize. In bacteria and plants, threonine is derived from aspartate.

## Threonine biosynthesis, aspartate => homoserine => threonine (module M00018, complete in this genome)
(1) L-Aspartate => 4-Phospho-L-aspartate. ATP + L-Aspartate <=> ADP + 4-Phospho-L-aspartate (R00480, EC 2.7.2.4). Catalysed by aspartate kinase: DN92_05925.
(2) 4-Phospho-L-aspartate => L-Aspartate 4-semialdehyde. L-Aspartate 4-semialdehyde + Orthophosphate + NADP+ <=> 4-Phospho-L-aspartate + NADPH + H+ (R02291, EC 1.2.1.11). Catalysed by aspartate-semialdehyde dehydrogenase: asd (DN92_05300).
(3) L-Aspartate 4-semialdehyde <=> L-Homoserine. L-Homoserine + NAD+ <=> L-Aspartate 4-semialdehyde + NADH + H+ (R01773, EC 1.1.1.3). Catalysed by homoserine dehydrogenase: DN92_07815. Alternatively: L-Homoserine + NADP+ <=> L-Aspartate 4-semialdehyde + NADPH + H+ (R01775, EC 1.1.1.3). Catalysed by homoserine dehydrogenase: DN92_07815.
(4) L-Homoserine => O-Phospho-L-homoserine. ATP + L-Homoserine <=> ADP + O-Phospho-L-homoserine (R01771, EC 2.7.1.39). Catalysed by homoserine kinase type II: DN92_08880.
(5) O-Phospho-L-homoserine => L-Threonine. O-Phospho-L-homoserine + H2O <=> L-Threonine + Orthophosphate (R01466, EC 4.2.3.1). Catalysed by threonine synthase: DN92_07810.

## Serine biosynthesis, glycerate-3P => serine (module M00020, partly present)
(1) 3-Phospho-D-glycerate <=> 3-Phosphonooxypyruvate. Reaction R01513. No gene is listed for this step.
(2) 3-Phosphonooxypyruvate <=> O-Phospho-L-serine. O-Phospho-L-serine + 2-Oxoglutarate <=> 3-Phosphonooxypyruvate + L-Glutamate (R04173, EC 2.6.1.52). Catalysed by phosphoserine aminotransferase: DN92_08270.
(3) O-Phospho-L-serine => L-Serine. O-Phospho-L-serine + H2O <=> L-Serine + Orthophosphate (R00582, EC 3.1.3.3). Catalysed by phosphoserine phosphatase: serB (DN92_05660).

## Further reactions
Glycine <=> L-Serine. 5,10-Methylenetetrahydrofolate + Glycine + H2O <=> Tetrahydrofolate + L-Serine (R00945, EC 2.1.2.1). Catalysed by glycine hydroxymethyltransferase: glyA (DN92_01425).
L-Serine => Pyruvate. L-Serine <=> Pyruvate + Ammonia (R00220, EC 4.3.1.19). Catalysed by threonine dehydratase: ilvA (DN92_09685).
Dihydrolipoylprotein => Lipoylprotein. Dihydrolipoylprotein + NAD+ <=> Lipoylprotein + NADH + H+ (R03815, EC 1.8.1.4). Catalysed by dihydrolipoyl dehydrogenase: lpdA (DN92_05150), lpdA (DN92_06025).
Glycine <=> Glyoxylate. Glycine + 2-Oxoglutarate <=> Glyoxylate + L-Glutamate (R00372, EC 2.6.1.44). Catalysed by alanine-glyoxylate transaminase / serine-glyoxylate transaminase / serine-pyruvate transaminase: DN92_02775.
L-Allothreonine => L-2-Amino-3-oxobutanoic acid. L-Allothreonine + NADP+ <=> L-2-Amino-3-oxobutanoic acid + NADPH + H+ (R10851, EC 1.1.1.381). Catalysed by 3-hydroxy acid dehydrogenase / malonic semialdehyde reductase: DN92_03770.
L-Threonine => 2-Oxobutanoate. L-Threonine <=> 2-Oxobutanoate + Ammonia (R00996, EC 4.3.1.19). Catalysed by threonine dehydratase: ilvA.
L-Serine <=> Hydroxypyruvate. L-Serine + Pyruvate <=> Hydroxypyruvate + L-Alanine (R00585, EC 2.6.1.51). Catalysed by alanine-glyoxylate transaminase / serine-glyoxylate transaminase / serine-pyruvate transaminase: DN92_02775.
L-Serine <=> Glycine. L-Serine + Glyoxylate <=> Hydroxypyruvate + Glycine (R00588, EC 2.6.1.45). Catalysed by alanine-glyoxylate transaminase / serine-glyoxylate transaminase / serine-pyruvate transaminase: DN92_02775.
L-Serine => Phosphatidylserine. CDP-diacylglycerol + L-Serine <=> CMP + Phosphatidylserine (R01800, EC 2.7.8.8). Catalysed by CDP-diacylglycerol---serine O-phosphatidyltransferase: pssA (DN92_04540).
L-Serine => L-Tryptophan. L-Serine + Indoleglycerol phosphate <=> L-Tryptophan + D-Glyceraldehyde 3-phosphate + H2O (R02722, EC 4.2.1.20). Catalysed by tryptophan synthase alpha chain: DN92_05325; tryptophan synthase beta chain: trpB (DN92_05320).
D-Glycerate <=> Hydroxypyruvate. D-Glycerate + NAD+ <=> Hydroxypyruvate + NADH + H+ (R01388, EC 1.1.1.81). Catalysed by glyoxylate/hydroxypyruvate/2-ketogluconate reductase: DN92_08085.
D-Glycerate <=> Hydroxypyruvate. D-Glycerate + NADP+ <=> Hydroxypyruvate + NADPH + H+ (R01392, EC 1.1.1.79, 1.1.1.81). Catalysed by glyoxylate/hydroxypyruvate/2-ketogluconate reductase: DN92_08085.
D-Glycerate => 2-Phospho-D-glycerate. D-Glycerate + ATP <=> 2-Phospho-D-glycerate + ADP (R08572, EC 2.7.1.165). Catalysed by glycerate 2-kinase: DN92_09630.
2-Phospho-D-glycerate <=> 3-Phospho-D-glycerate (R01518, EC 5.4.2.11). Catalysed by 2,3-bisphosphoglycerate-dependent phosphoglycerate mutase: DN92_09930; 2,3-bisphosphoglycerate-dependent phosphoglycerate mutase: DN92_10405.

## Other genes on the map
gcvH (DN92_00105): glycine cleavage system protein GcvH [K02437]

## Modules complete in this genome
Threonine biosynthesis, aspartate => homoserine => threonine (M00018)
